A KEGG organism pathway
Organism: Pseudomonas siliginis (Prokaryotes > Bacteria > other Gammaproteobacteria > Pseudomonas)
Derived from the reference map by orthology, which does not show that the pathway is active here.
Only part of this genome's gene assignments is listed here.

## Reactions
  D-Glucose 1-phosphate => dTDP-glucose. dTTP + D-Glucose 1-phosphate <=> Diphosphate + dTDP-glucose (R02328, EC 2.7.7.24). Catalysed by glucose-1-phosphate thymidylyltransferase: rfbA (NF676_19305).
  dTDP-glucose => dTDP-4-oxo-6-deoxy-D-glucose. dTDP-glucose <=> dTDP-4-oxo-6-deoxy-D-glucose + H2O (R06513, EC 4.2.1.46). Catalysed by dTDP-glucose 4,6-dehydratase: rfbB (NF676_19315).

Name of this pathway: Acarbose and validamycin biosynthesis - Pseudomonas siliginis
KEGG pathway psii00525
Class: Metabolism > Biosynthesis of other secondary metabolites
